# Coenzyme metabolism > iron-sulfur cluster assembly machinery > plastidial SUF system > assembly phase > SUF-BCD scaffold complex > component SUF-C

Organism: Calamus simplicifolius
Source: MapMan bin assignment (PLAZA 5.0)

Genes assigned to this bin (1):
- CALSI_Maker00026490

Identifier: 7.11.1.1.1.2
Parent bin: Coenzyme metabolism > iron-sulfur cluster assembly machinery > plastidial SUF system > assembly phase > SUF-BCD scaffold complex
